A KEGG organism pathway
Organism: Frieseomelitta varia (Eukaryotes > Animals > Insects > Hymenoptera)
Projected from a reference pathway through KEGG orthologs, so not all of it need apply to this organism.

Interactions and regulation (reference wiring, genes placed by orthology):
mio group (mio, Nup44A, Wdr24, Wdr59, Sec13) inhibits Iml1/Nprl2/Nprl3.
Iml1/Nprl2/Nprl3 inhibits RagA-B.
RagA-B binds RagC-D.
mnd/gb binds CD98hc.
AMP activates AMPKalpha.
AMPKalpha activates the complex of Tsc1/gig + TBC1d7 by phosphorylation.
AMPKalpha inhibits Tor by phosphorylation.
Tor binds Lst8, raptor and Tti1.
Tor activates CLIP-190, 122526790 [GRB10], Lpin and 122529922 [RPS6KB]/122535376 [RPS6KB] by phosphorylation.
Tor inhibits Atg1 by phosphorylation.
122529922 [RPS6KB]/122535376 [RPS6KB] activates eIF4B by phosphorylation.
The complex of Lkb1 + Mo25 activates AMPKalpha by phosphorylation.
122527714 [SLC38A9] activates Lamtor1 group (Lamtor1, Lamtor2, Lamtor3, Lamtor4, Lamtor5).
Lamtor1 group activates the complex of RagA-B + RagC-D.
The complex of RagA-B + RagC-D activates Tor.
Vha55 group (Vha55, Vha44, Vha36-1, Vha26, Vha14-1, Vha13, VhaSFD, 122527286 [ATPeV1A]) activates Lamtor1 group.
122531558 [FNIP2] binds BHD.
The complex of BHD + 122531558 [FNIP2] activates the complex of RagA-B + RagC-D.
Skp2 inhibits RagA-B by ubiquitination.
wg group (wg, Wnt10, 122534384 [WNT4], 122526969 [WNT5], 122536754 [WNT6], 122538304 [WNT7], 122536669 [WNT11]) activates the complex of fz/fz2 + arr.
The complex of fz/fz2 + arr activates dsh.
dsh inhibits 122534670 [GSK3B].
122534670 [GSK3B] activates the complex of Tsc1/gig + TBC1d7 by phosphorylation.
fz/fz2 binds arr.
Pten inhibits Phosphatidylinositol-3,4,5-trisphosphate by phosphorylation.
Phosphatidylinositol-3,4,5-trisphosphate activates Pdk1.
Pdk1 activates Akt by phosphorylation.
Akt activates IKKbeta.
Akt inhibits PRAS40 and the complex of Tsc1/gig + TBC1d7 by phosphorylation.
PRAS40 inhibits raptor and Tor.
IKKbeta activates Tor by phosphorylation.
Tor binds rictor.
Tor activates Rho1 and Pkc53E by phosphorylation.
rictor binds Sin1.
122531892 [IGF1]/122531247 [INS] activates 122529705 [INSR]/122535333 [INSR].
122529705 [INSR]/122535333 [INSR] activates drk and chico.
drk activates Sos.
Sos activates Ras85D.
Ras85D activates Raf.
Raf activates Dsor1 by phosphorylation.
Dsor1 activates rl by phosphorylation.
rl activates S6kII by phosphorylation.
rl inhibits the complex of Tsc1/gig + TBC1d7 by phosphorylation.
S6kII inhibits the complex of Tsc1/gig + TBC1d7 by phosphorylation.
chico activates Pi3K92E/Pi3K21B by phosphorylation.
Pi3K92E/Pi3K21B activates Phosphatidylinositol-3,4,5-trisphosphate.
Pi3K92E/Pi3K21B activates Tor by phosphorylation.
122526790 [GRB10] inhibits 122529705 [INSR]/122535333 [INSR].
122529922 [RPS6KB]/122535376 [RPS6KB] inhibits chico by phosphorylation.

Genes:
mnd (122528663): large neutral amino acids transporter small subunit 2 isoform X1 [K13780]
gb (122538470): Y+L amino acid transporter 2-like [K13780]
CD98hc (122529729): neutral and basic amino acid transport protein rBAT-like isoform X1 [K06519]
122527714: sodium-coupled neutral amino acid transporter 9 homolog isoform X1 [K14995]
122527286: V-type proton ATPase catalytic subunit A [K02145; EC 7.1.2.2]
Vha55 (122534143): V-type proton ATPase subunit B [K02147]
Vha44 (122537554): V-type proton ATPase subunit C isoform X1 [K02148]
Vha36-1 (122527940): V-type proton ATPase subunit D 1 [K02149]
Vha26 (122532072): V-type proton ATPase subunit E [K02150]
Vha14-1 (122538471): V-type proton ATPase subunit F [K02151]
Vha13 (122536619): V-type proton ATPase subunit G [K02152]
VhaSFD (122528664): V-type proton ATPase subunit H [K02144]
Lamtor1 (122534121): ragulator complex protein LAMTOR1 [K20397]
Lamtor2 (122537874): ragulator complex protein LAMTOR2 [K20398]
Lamtor3 (122528147): ragulator complex protein LAMTOR3-A [K04370]
Lamtor4 (122528079): ragulator complex protein LAMTOR4 homolog [K20399]
Lamtor5 (122537529): uncharacterized protein LOC122537529 [K16344]
BHD (122535668): triokinase/FMN cyclase [K09594]
122531558: folliculin-interacting protein 2 isoform X1 [K20401]
RagA-B (122537573): ras-related GTP-binding protein A [K16185]
RagC-D (122530502): ras-related GTP-binding protein D [K16186]
mio (122535070): GATOR complex protein MIOS-B isoform X1 [K20407]
Nup44A (122531860): nucleoporin SEH1 isoform X1 [K14299]
Wdr24 (122537175): GATOR complex protein WDR24 isoform X1 [K20408]
Wdr59 (122527538): GATOR complex protein WDR59 isoform X1 [K20409]
Sec13 (122532860): protein SEC13 homolog [K14004]
Iml1 (122527010): GATOR complex protein Iml1 isoform X1 [K20404]
Nprl2 (122533015): GATOR complex protein NPRL2 isoform X1 [K20405]
Nprl3 (122535405): GATOR complex protein NPRL3 [K20406]
Skp2 (122526794): S-phase kinase-associated protein 2 isoform X1 [K03875]
raptor (122534125): regulatory-associated protein of mTOR isoform X1 [K07204]
PRAS40 (122534308): uncharacterized protein LOC122534308 isoform X1 [K16184]
Tor (122527039): serine/threonine-protein kinase mTOR [K07203; EC 2.7.11.1]
Lst8 (122533310): target of rapamycin complex subunit lst8 isoform X1 [K08266]
Tti1 (122529474): TELO2-interacting protein 1 homolog [K20403]
CLIP-190 (122535803): CAP-Gly domain-containing linker protein 2-like isoform X1 [K10421]
122526790: growth factor receptor-bound protein 14-like isoform X1 [K20064]
Lpin (122536053): phosphatidate phosphatase LPIN2 [K15728; EC 3.1.3.4]
Atg1 (122532955): serine/threonine-protein kinase unc-51 isoform X1 [K08269; EC 2.7.11.1]
eIF4E4 (122538893): eukaryotic translation initiation factor 4E-1A [K03259]
eIF4EHP (122531957): eukaryotic translation initiation factor 4E type 2 isoform X1 [K03259]
122529922: ribosomal protein S6 kinase beta-1-like [K04688; EC 2.7.11.1]
122535376: ribosomal protein S6 kinase beta-1-like [K04688; EC 2.7.11.1]
eIF4B (122537633): eukaryotic translation initiation factor 4B isoform X1 [K03258]
Lkb1 (122527403): serine/threonine-protein kinase STK11 isoform X1 [K07298; EC 2.7.11.1]
Mo25 (122532913): protein Mo25 isoform X1 [K08272]
AMPKalpha (122534513): 5'-AMP-activated protein kinase catalytic subunit alpha-2 [K07198; EC 2.7.11.31]
Tsc1 (122530852): hamartin isoform X1 [K07206]
gig (122537875): tuberin [K07207]
TBC1d7 (122527722): TBC1 domain family member 7 [K20396]
wg (122536758): protein Wnt-1 [K03209]
122534384: protein Wnt-1-like [K00408]
122526969: protein Wnt-5b-like isoform X1 [K00444]
122536754: protein Wnt-6-like isoform X1 [K00445]
122538304: protein Wnt-7b-like isoform X1 [K00572]
Wnt10 (122536753): protein Wnt-10b [K01357]
122536669: protein Wnt-11b-1-like isoform X1 [K01384]
fz (122535497): frizzled-7 [K02432]
fz2 (122538799): frizzled-2-like [K02375]
arr (122529097): low-density lipoprotein receptor-related protein 6 [K03068]
dsh (122532208): segment polarity protein dishevelled homolog DVL-3 isoform X1 [K02353]
122534670: glycogen synthase kinase-3 beta-like isoform X1 [K03083; EC 2.7.11.26]
122531247: LIRP-like isoform X1 [K04526]
122531892: insulin-like growth factor I [K05459]
122529705: insulin receptor-like isoform X1 [K04527; EC 2.7.10.1]
122535333: insulin-like receptor [K04527; EC 2.7.10.1]
drk (122531597): growth factor receptor-bound protein 2 [K04364]
Sos (122533257): protein son of sevenless isoform X1 [K03099]
Ras85D (122530011): ras-like protein 1 [K07827]
Raf (122535591): raf homolog serine/threonine-protein kinase Raf [K04365; EC 2.7.11.1]
Dsor1 (122537895): dual specificity mitogen-activated protein kinase kinase dSOR1 [K04368; EC 2.7.12.2]
rl (122535817): mitogen-activated protein kinase 1 [K04371; EC 2.7.11.24]
S6kII (122527493): ribosomal protein S6 kinase 2 beta isoform X1 [K04373; EC 2.7.11.1]
chico (122535913): insulin receptor substrate 1 isoform X1 [K16172]
Pi3K21B (122536883): phosphatidylinositol 3-kinase regulatory subunit alpha isoform X1 [K02649]
Pi3K92E (122536555): phosphatidylinositol 4,5-bisphosphate 3-kinase catalytic subunit delta isoform [K00922; EC 2.7.1.153]
Pten (122535488): phosphatidylinositol 3,4,5-trisphosphate 3-phosphatase and dual-specificity protein phosphatase PTEN isoform X1 [K01110; EC 3.1.3.16, 3.1.3.48, 3.1.3.67]
Pdk1 (122530198): 3-phosphoinositide-dependent protein kinase 1 [K06276; EC 2.7.11.1]
Akt (122533180): RAC serine/threonine-protein kinase [K04456; EC 2.7.11.1]
IKKbeta (122529363): inhibitor of nuclear factor kappa-B kinase subunit alpha-like isoform X1 [K04467; EC 2.7.11.10]
Sin1 (122527482): stress-activated map kinase-interacting protein 1 [K20410]
rictor (122532636): rapamycin-insensitive companion of mTOR [K08267]
Rho1 (122529344): ras-like GTP-binding protein Rho1 isoform X1 [K04513]
Pkc53E (122530790): protein kinase C, brain isozyme [K02677; EC 2.7.11.13]

Name of this pathway: mTOR signaling pathway - Frieseomelitta varia
KEGG pathway fvi04150
Class: Environmental Information Processing > Signal transduction
